A KEGG organism pathway
Organism: Rhizobium tumorigenes (Prokaryotes > Bacteria > Alphaproteobacteria > Rhizobium)
Projected from a reference pathway through KEGG orthologs, so not all of it need apply to this organism.

## Reaction sequence 1 (genes listed for only part of it)
Step 1: Malonyl-[acyl-carrier protein] => Malonyl-[acp] methyl ester. Reaction R09543. No gene is listed for this step.
Step 2: Malonyl-[acp] methyl ester => 3-Ketoglutaryl-[acp] methyl ester. Malonyl-[acp] methyl ester + Malonyl-[acyl-carrier protein] <=> 3-Ketoglutaryl-[acp] methyl ester + CO2 + Acyl-carrier protein (R10115, EC 2.3.1.179, 2.3.1.41). Catalysed by 3-oxoacyl-[acyl-carrier-protein] synthase I: fabB (PR017_13330); 3-oxoacyl-[acyl-carrier-protein] synthase II: fabF (PR017_04290), PR017_08510, PR017_08515.
Step 3: 3-Ketoglutaryl-[acp] methyl ester => 3-Hydroxyglutaryl-[acp] methyl ester. 3-Ketoglutaryl-[acp] methyl ester + NADPH + H+ <=> 3-Hydroxyglutaryl-[acp] methyl ester + NADP+ (R10116, EC 1.1.1.100). Catalysed by 3-oxoacyl-[acyl-carrier protein] reductase: PR017_03760, fabG (PR017_04280), PR017_13575, PR017_14220, PR017_16495, PR017_18315, PR017_18705, PR017_21330, PR017_24145, PR017_24410, PR017_28085.
Step 4: 3-Hydroxyglutaryl-[acp] methyl ester => Enoylglutaryl-[acp] methyl ester. 3-Hydroxyglutaryl-[acp] methyl ester <=> Enoylglutaryl-[acp] methyl ester + H2O (R10117, EC 4.2.1.59). Catalysed by 3-hydroxyacyl-[acyl-carrier-protein] dehydratase: fabZ (PR017_06205), PR017_08520.
Step 5: Enoylglutaryl-[acp] methyl ester => Glutaryl-[acp] methyl ester. Enoylglutaryl-[acp] methyl ester + NADPH + H+ <=> Glutaryl-[acp] methyl ester + NADP+ (R10118, EC 1.3.1.10). Catalysed by enoyl-[acyl-carrier protein] reductase I: fabI (PR017_02340), fabI (PR017_13325).
Step 6: Glutaryl-[acp] methyl ester => 3-Ketopimeloyl-[acp] methyl ester. Glutaryl-[acp] methyl ester + Malonyl-[acyl-carrier protein] <=> 3-Ketopimeloyl-[acp] methyl ester + CO2 + Acyl-carrier protein (R10119, EC 2.3.1.179, 2.3.1.41). Catalysed by 3-oxoacyl-[acyl-carrier-protein] synthase I: fabB; 3-oxoacyl-[acyl-carrier-protein] synthase II: fabF, PR017_08510, PR017_08515.
Step 7: 3-Ketopimeloyl-[acp] methyl ester => 3-Hydroxypimeloyl-[acp] methyl ester. 3-Ketopimeloyl-[acp] methyl ester + NADPH + H+ <=> 3-Hydroxypimeloyl-[acp] methyl ester + NADP+ (R10120, EC 1.1.1.100). Catalysed by 3-oxoacyl-[acyl-carrier protein] reductase: PR017_03760, fabG, PR017_13575, PR017_14220, PR017_16495, PR017_18315, PR017_18705, PR017_21330, PR017_24145, PR017_24410, PR017_28085.
Step 8: 3-Hydroxypimeloyl-[acp] methyl ester => Enoylpimeloyl-[acp] methyl ester. 3-Hydroxypimeloyl-[acp] methyl ester <=> Enoylpimeloyl-[acp] methyl ester + H2O (R10121, EC 4.2.1.59). Catalysed by 3-hydroxyacyl-[acyl-carrier-protein] dehydratase: fabZ, PR017_08520.
Step 9: Enoylpimeloyl-[acp] methyl ester => Pimeloyl-[acyl-carrier protein] methyl ester. Enoylpimeloyl-[acp] methyl ester + NADPH + H+ <=> Pimeloyl-[acyl-carrier protein] methyl ester + NADP+ (R10122, EC 1.3.1.10). Catalysed by enoyl-[acyl-carrier protein] reductase I: fabI.
Step 10: Pimeloyl-[acyl-carrier protein] methyl ester => Pimeloyl-[acyl-carrier protein]. Reaction R09725. No gene is listed for this step.

## Further reactions
- Biotin => Biotinyl-5'-AMP. ATP + Biotin <=> Diphosphate + Biotinyl-5'-AMP (R01074, EC 6.3.4.15). Catalysed by BirA family transcriptional regulator, biotin operon repressor / biotin---[acetyl-CoA-carboxylase] ligase: PR017_05045.
- Biotinyl-5'-AMP => Holo-[carboxylase]. Biotinyl-5'-AMP + Apo-[carboxylase] <=> AMP + Holo-[carboxylase] (R05145, EC 6.3.4.15). Catalysed by BirA family transcriptional regulator, biotin operon repressor / biotin---[acetyl-CoA-carboxylase] ligase: PR017_05045.

The pathway described above: Biotin metabolism - Rhizobium tumorigenes
KEGG pathway rtu00780
Class: Metabolism > Metabolism of cofactors and vitamins

Biotin (vitamin H or vitamin B7) is the essential cofactor of biotin-dependent carboxylases, such as pyruvate carboxylase and acetyl-CoA carboxylase. Mammals cannot synthesize biotin, while in bacteria, fungi, and plants it is synthesized from pimelate thioester through different pathways. In E. coli and many organisms, pimelate thioester is derived from malonyl-ACP. The pathway starts with the methylation to malonyl-ACP methyl ester, followed by the fatty acid chain elongation cycle to form pimeloyl-ACP methyl ester, which is then demethylated to form pimeloyl-ACP. Pimeloyl-ACP is converted to biotin through the final four steps in the biotin bicyclic ring assembly, which are conserved among biotin-producing organisms. In B. subtilis, biotin is derived from pimeloyl-ACP formed by oxidative cleavage of long-chain acyl-ACPs. Some bacteria synthesize biotin from pimeloyl-CoA derived from pimelate. Biotin is covalently attached to biotin-dependent carboxylase by biotin protein ligase, also known as holocarboxylase synthase in mammals, to form an active holocarboxylase. After degradation of the biotinylated carboxylase into biocytin, it is further degraded by biotinidase to release free biotin, which is recycled in holocarboxylase synthesis. Biotin is catabolized by beta-oxidation of the valeric acid side chain or oxidation of sulfur in the heterocyclic ring.
